DTTP biosynthesis in Bacillus tequilensis

Class: Pyrimidine metabolism. Proteins placed by automatic annotation (unreviewed entries).

Member: thymidylate synthase (EC 2.1.1.45). Genes: thyA (G4P54_09875, A0A6H0WHS2), thyA (G4P54_11445, A0A6H0WJP8), thyA (G4P54_10115, A0A6H0WLF5)
  dUMP + (6R)-5,10-methylene-5,6,7,8-tetrahydrofolate = 7,8-dihydrofolate + dTMP [RHEA:12104]
